A KEGG organism pathway
Organism: Alysiella filiformis (Prokaryotes > Bacteria > Betaproteobacteria > Alysiella)
Derived from the reference map by orthology, which does not show that the pathway is active here.

[Genes]
  secD (H3L97_08305): protein translocase subunit SecD [K03072]
  secF (H3L97_08310): protein translocase subunit SecF [K03074]
  secE (H3L97_02710): preprotein translocase subunit SecE [K03073]
  secG (H3L97_00695): preprotein translocase subunit SecG [K03075]
  secY (H3L97_02965): preprotein translocase subunit SecY [K03076]
  yajC (H3L97_08300): preprotein translocase subunit YajC [K03210]
  yidC (H3L97_11690): membrane protein insertase YidC [K03217]
  secA (H3L97_02005): preprotein translocase subunit SecA [K03070; EC 7.4.2.8]
  ftsY (H3L97_03085): signal recognition particle-docking protein FtsY [K03110]
  secB (H3L97_01355): protein-export chaperone SecB [K03071]
  ffh (H3L97_01675): signal recognition particle protein [K03106; EC 3.6.5.4]
  tatA (H3L97_01590): Sec-independent protein translocase subunit TatA [K03116]
  tatB (H3L97_01595): twin-arginine translocase subunit TatB [K03117]
  tatC (H3L97_01600): twin-arginine translocase subunit TatC [K03118]
  H3L97_11655: ShlB/FhaC/HecB family hemolysin secretion/activation protein [K11017]
  H3L97_11650: hemagglutinin repeat-containing protein [K11016]

This pathway is Bacterial secretion system - Alysiella filiformis.
KEGG pathway aff03070
Class: Environmental Information Processing > Membrane transport
